Target: PANK2
Organism: Homo sapiens
Evidence: text mining, prediction, high-throughput screens or automatic expansion of pathway diagrams; not curated as such by hand
Identifier: Q9BZ23
Protein name: Pantothenate kinase 2, mitochondrial

Text-mined or predicted regulation:
1. E2F4 (Transcription factor E2F4) regulates transcription of PANK2 [HTRIdb, PAZAR, DoRothEA confidence D; PMID 17531812]
2. Transcription factors without a cited paper, each regulates transcription of PANK2: ATF2, CEBPZ, GABPA, GFI1B, IRF1, IRF2, IRF3, MAF, MYNN, NFATC1, POU2F2, SOX6, SP4, STAT5A, ZBED1 [ReMap, DoRothEA confidence D]; CEBPA, EGR1, ETS1, FOS, HNF4A, MITF, ZNF263 [PAZAR, DoRothEA confidence D]; CTCF [ARACNe-GTEx, PAZAR, DoRothEA confidence D]; PBX3 [ENCODE-proximal]; PRDM14 [HOCOMOCO, PAZAR, DoRothEA confidence C]; TP53 [PAZAR, ReMap, DoRothEA confidence B]; ZNF384 [ARACNe-GTEx, HOCOMOCO, ReMap, DoRothEA confidence B]